DNA damage response > nonhomologous end-joining (NHEJ) repair > protein ADP-ribosyltransferase (PARP3)
Populus trichocarpa, MapMan bin assignment (PLAZA 5.0)

Identifier: 14.4.4
Parent bin: DNA damage response > nonhomologous end-joining (NHEJ) repair

Genes assigned to this bin (1):
- LOC7474951 (protein ADP-ribosyltransferase PARP3)
